Organism: Oxynema aestuarii AP17, genome GCF_012295525.1 (Cyanobacteriota); 5 of 5 orthologous groups of one pathway present.

- GcvP1, Glycine cleavage system protein P (pyridoxal-binding), N-terminal domain (COG0403; EC 1.4.4.2): HCG48_RS11485 (WP_168569274.1, 980 aa)
  N(6)-[(R)-lipoyl]-L-lysyl-[glycine-cleavage complex H protein] + glycine + H(+) = N(6)-[(R)-S(8)-aminomethyldihydrolipoyl]-L-lysyl-[glycine-cleavage complex H protein] + CO2
- GcvP2, Glycine cleavage system protein P (pyridoxal-binding), C-terminal domain (COG1003; EC 1.4.4.2): HCG48_RS11485 (WP_168569274.1, 980 aa)
  N(6)-[(R)-lipoyl]-L-lysyl-[glycine-cleavage complex H protein] + glycine + H(+) = N(6)-[(R)-S(8)-aminomethyldihydrolipoyl]-L-lysyl-[glycine-cleavage complex H protein] + CO2
- GcvT, Glycine cleavage system protein T (aminomethyltransferase) (COG0404; EC 2.1.2.10): HCG48_RS07485 (WP_168568594.1, 380 aa)
  N(6)-[(R)-S(8)-aminomethyldihydrolipoyl]-L-lysyl-[protein] + (6S)-5,6,7,8-tetrahydrofolate = N(6)-[(R)-dihydrolipoyl]-L-lysyl-[protein] + (6R)-5,10-methylene-5,6,7,8-tetrahydrofolate + NH4(+)
- GcvH, Glycine cleavage system protein H (lipoate-binding) (COG0509): HCG48_RS11475 (WP_168569272.1, 129 aa)
- Lpd, Dihydrolipoyl dehydrogenase (COG1249; EC 1.8.1.4): HCG48_RS07090 (WP_168568527.1, 512 aa), HCG48_RS07990 (WP_168568683.1, 456 aa), HCG48_RS14875 (WP_168569858.1, 450 aa), HCG48_RS15045 (WP_168569889.1, 477 aa)
  N(6)-[(R)-dihydrolipoyl]-L-lysyl-[protein] + NAD(+) = N(6)-[(R)-lipoyl]-L-lysyl-[protein] + NADH + H(+)

Pathway or system: Glycine cleavage.
